MapMan bin: Protein modification > acetylation > NatB N-terminal acetylase complex > auxiliary component *(NAA25)
Species: Solanum tuberosum
Database: MapMan bin assignment (Mercator4 v7, UniTato)
Identifier: 18.2.2.2
Parent bin: Protein modification > acetylation > NatB N-terminal acetylase complex

Genes assigned to this bin (4):
- Soltu.DM.09G013660
- Soltu.DM.09G013650
- Soltu.DM.09G013640
- Soltu.DM.02G028510
